Organism: Smittium megazygosporum. Proteins placed by automatic annotation (unreviewed entries).

Sub-pathway: L-homocysteine from S-adenosyl-L-homocysteine
Step 1 of 1: adenosylhomocysteinase (EC 3.13.2.1). Genes: BB560_005548 (A0A2T9Z3J2)
  S-adenosyl-L-homocysteine + H2O = L-homocysteine + adenosine [RHEA:21708]

Pathway: L-homocysteine biosynthesis (amino-acid biosynthesis) in Smittium megazygosporum.
